Vesicle trafficking > post-Golgi trafficking > vesicle tethering > RAB-GTPase activities > B-class RAB GTPase
Quercus lobata, MapMan bin assignment (PLAZA 5.0)

Identifier: 22.3.4.1.2
Parent bin: Vesicle trafficking > post-Golgi trafficking > vesicle tethering > RAB-GTPase activities

Genes assigned to this bin (1):
- GB2 (GTP-binding 2)
